Thymidylate biosynthesis in Anoxybacillus flavithermus WK1

Genome GCF_000019045.1 (Bacilli); 3 of 7 orthologous groups present.

- Dut2, Dimeric dUTPase (COG4508; EC 3.6.1.23): AFLV_RS03030 (WP_041637940.1, 162 aa), AFLV_RS03675 (WP_012574341.1, 129 aa)
  dUTP + H2O = dUMP + diphosphate + H(+)
- ThyA, Thymidylate synthase (COG0207; EC 2.1.1.45): AFLV_RS07710 (WP_012575059.1, 264 aa)
  dUMP + (6R)-5,10-methylene-5,6,7,8-tetrahydrofolate = 7,8-dihydrofolate + dTMP
- Tmk, Thymidylate kinase (COG0125; EC 2.7.4.9): AFLV_RS00185 (WP_012573794.1, 209 aa)
  dTMP + ATP = dTDP + ADP
Not found in this genome: NrdD (COG1328), Dcd (COG0717), Dut (COG0756), ThyX (COG1351)
